AMP biosynthesis via de novo pathway in Azonexus hydrophilus

Class: Purine metabolism. Proteins placed by automatic annotation (unreviewed entries).

Sub-pathway: AMP from IMP
Step 1 of 2: adenylosuccinate synthase (EC 6.3.4.4). Genes: purA (BJN45_13885, A0A1R1I0X4)
  IMP + L-aspartate + GTP = N(6)-(1,2-dicarboxyethyl)-AMP + GDP + phosphate + 2 H(+) [RHEA:15753]
Step 2 of 2: adenylosuccinate lyase (EC 4.3.2.2). Genes: BJN45_15845 (A0A1R1I0L4)
  (2S)-2-[5-amino-1-(5-phospho-beta-D-ribosyl)imidazole-4-carboxamido]succinate = 5-amino-1-(5-phospho-beta-D-ribosyl)imidazole-4-carboxamide + fumarate [RHEA:23920]
  N(6)-(1,2-dicarboxyethyl)-AMP = fumarate + AMP [RHEA:16853]
